# Photosynthesis > photophosphorylation > chlororespiration > non-heme diiron quinol oxidase (PTOX)

Organism: Zostera marina
Source: MapMan bin assignment (PLAZA 5.0)

Genes assigned to this bin (1):
- Zosma03g37090

Identifier: 1.1.8.2
Parent bin: Photosynthesis > photophosphorylation > chlororespiration
